L-isoleucine biosynthesis in Actinomadura luteofluorescens

Class: Amino-acid biosynthesis. Proteins placed by automatic annotation (unreviewed entries).

Sub-pathway: 2-oxobutanoate from L-threonine
Step 1 of 1: threonine ammonia-lyase (EC 4.3.1.19). Genes: BJY14_002753 (A0A7Y9EFE9)
  L-threonine = 2-oxobutanoate + NH4(+) [RHEA:22108]

Sub-pathway: 2-oxobutanoate from pyruvate
Step 1 of 3: (R)-citramalate synthase (EC 2.3.3.21). Genes: BJY14_002077 (A0A7Y9EE78)
  pyruvate + acetyl-CoA + H2O = (3R)-citramalate + CoA + H(+) [RHEA:19045]

Sub-pathway: L-isoleucine from 2-oxobutanoate
Step 1 of 4: acetolactate synthase (EC 2.2.1.6). Genes: BJY14_002095 (A0A7Y9EEG4), BJY14_002094 (A0A7Y9EEN8)
  2 pyruvate + H(+) = (2S)-2-acetolactate + CO2 [RHEA:25249]
Step 2 of 4: ketol-acid reductoisomerase (NADP(+)) (EC 1.1.1.86); ketol-acid reductoisomerase [NAD(P)(+)] (EC 1.1.1.383). Genes: ilvC (BJY14_002093, A0A7Y9EE49)
  (2R)-2,3-dihydroxy-3-methylbutanoate + NADP(+) = (2S)-2-acetolactate + NADPH + H(+) [RHEA:22068]
  (2R,3R)-2,3-dihydroxy-3-methylpentanoate + NADP(+) = (S)-2-ethyl-2-hydroxy-3-oxobutanoate + NADPH + H(+) [RHEA:13493]
Step 3 of 4: dihydroxy-acid dehydratase (EC 4.2.1.9). Genes: ilvD (BJY14_006337, A0A7Y9EMD0)
  (2R,3R)-2,3-dihydroxy-3-methylpentanoate = (S)-3-methyl-2-oxopentanoate + H2O [RHEA:27694]
  (2R)-2,3-dihydroxy-3-methylbutanoate = 3-methyl-2-oxobutanoate + H2O [RHEA:24809]
Step 4 of 4: branched-chain-amino-acid transaminase (EC 2.6.1.42). Genes: BJY14_002080 (A0A7Y9EEF0)
  L-leucine + 2-oxoglutarate = 4-methyl-2-oxopentanoate + L-glutamate [RHEA:18321]
  L-valine + 2-oxoglutarate = 3-methyl-2-oxobutanoate + L-glutamate [RHEA:24813]
  L-isoleucine + 2-oxoglutarate = (S)-3-methyl-2-oxopentanoate + L-glutamate [RHEA:24801]
Step 4 of 4: branched-chain-amino-acid transaminase (EC 2.6.1.42). Genes: ilvE (BJY14_006261, A0A7Y9EM32)
  L-valine + 2-oxoglutarate = 3-methyl-2-oxobutanoate + L-glutamate [RHEA:24813]
  L-leucine + 2-oxoglutarate = 4-methyl-2-oxopentanoate + L-glutamate [RHEA:18321]
  L-isoleucine + 2-oxoglutarate = (S)-3-methyl-2-oxopentanoate + L-glutamate [RHEA:24801]
Step 4 of 4: branched-chain-amino-acid transaminase (EC 2.6.1.42). Genes: ilvE (BJY14_000617, A0A7Y9JEU6)
  L-valine + 2-oxoglutarate = 3-methyl-2-oxobutanoate + L-glutamate [RHEA:24813]
  L-isoleucine + 2-oxoglutarate = (S)-3-methyl-2-oxopentanoate + L-glutamate [RHEA:24801]
  L-leucine + 2-oxoglutarate = 4-methyl-2-oxopentanoate + L-glutamate [RHEA:18321]
